Organism: Panacagrimonas perspica. Proteins placed by automatic annotation (unreviewed entries).

Sub-pathway: D-glyceraldehyde 3-phosphate and glycerone phosphate from D-glucose
Step 2 of 4: glucose-6-phosphate isomerase (EC 5.3.1.9). Genes: pgi (DFR24_4682, A0A4S3K0L6)
  alpha-D-glucose 6-phosphate = beta-D-fructose 6-phosphate [RHEA:11816]
Step 3 of 4: diphosphate--fructose-6-phosphate 1-phosphotransferase (EC 2.7.1.90). Genes: pfp (DFR24_2206, A0A4R7PGK9)
  beta-D-fructose 6-phosphate + diphosphate = beta-D-fructose 1,6-bisphosphate + phosphate + H(+) [RHEA:13613]
Step 4 of 4: fructose-bisphosphate aldolase (EC 4.1.2.13). Genes: DFR24_0149 (A0A4S3K193)
  beta-D-fructose 1,6-bisphosphate = D-glyceraldehyde 3-phosphate + dihydroxyacetone phosphate [RHEA:14729]

Sub-pathway: D-glyceraldehyde 3-phosphate from glycerone phosphate
Step 1 of 1: triose-phosphate isomerase (EC 5.3.1.1). Genes: tpiA (DFR24_2221, A0A4S3JZB4)
  D-glyceraldehyde 3-phosphate = dihydroxyacetone phosphate [RHEA:18585]

Sub-pathway: pyruvate from D-glyceraldehyde 3-phosphate
Step 2 of 5: phosphoglycerate kinase (EC 2.7.2.3). Genes: pgk (DFR24_3609, A0A4R7P156)
  (2R)-3-phosphoglycerate + ATP = (2R)-3-phospho-glyceroyl phosphate + ADP [RHEA:14801]
Step 3 of 5: phosphoglycerate mutase (2,3-diphosphoglycerate-dependent) (EC 5.4.2.11); phosphoglycerate mutase (2,3-diphosphoglycerate-independent) (EC 5.4.2.12). Genes: gpmA (DFR24_4752, A0A4R7NRG4)
  (2R)-2-phosphoglycerate = (2R)-3-phosphoglycerate [RHEA:15901]
Step 4 of 5: phosphopyruvate hydratase (EC 4.2.1.11). Genes: eno (DFR24_1657, A0A4V3US36)
  (2R)-2-phosphoglycerate = phosphoenolpyruvate + H2O [RHEA:10164]
Step 5 of 5: pyruvate kinase (EC 2.7.1.40). Genes: DFR24_4818 (A0A4S3K3A9)
  pyruvate + ATP = phosphoenolpyruvate + ADP + H(+) [RHEA:18157]

Pathway: glycolysis (carbohydrate degradation) in Panacagrimonas perspica.
